Gluconeogenesis in Candidatus Fokinia solitaria

Genome GCF_003072485.1 (Alphaproteobacteria); 2 of 6 orthologous groups present.

- PpsA, Phosphoenolpyruvate synthase/pyruvate phosphate dikinase (COG0574; EC 2.7.9.1;EC 2.7.9.2): Fsol_RS03660 (WP_108673528.1, 897 aa)
  pyruvate + phosphate + ATP = phosphoenolpyruvate + AMP + diphosphate + H(+); pyruvate + ATP + H2O = phosphoenolpyruvate + AMP + phosphate + 2 H(+)
- SuhB, Archaeal fructose-1,6-bisphosphatase (COG0483; EC 3.1.3.11): Fsol_RS02015 (WP_108673231.1, 294 aa)
  beta-D-fructose 1,6-bisphosphate + H2O = beta-D-fructose 6-phosphate + phosphate
Not found in this genome: PckA (COG1866), PckG (COG1274), Fbp (COG0158), FbpC (COG3855)
